pyrimidine ribonucleosides salvage II

Organism: Solanum pennellii
Source: SpennelliiCyc enzyme list, placed on PMN pathways by enzyme name (computationally predicted pathway/genome database)

Reaction steps:
1. H+ + H2O + cytidine => uridine + ammonium (EC 3.5.4.5; CYTIDEAM2-RXN)
   enzyme: cytidine deaminase, encoded by Sopen07g011620
2. uridine + H2O => D-ribofuranose + uracil (EC 3.2.2.3; URIDINE-NUCLEOSIDASE-RXN)
   enzyme: uridine nucleosidase, encoded by Sopen09g004450, Sopen10g032900, Sopen05g017110

Genes (4): Sopen07g011620, Sopen09g004450, Sopen10g032900, Sopen05g017110

Identifier: PWY-6556
Pathway class: Pyrimidine Nucleotide Salvage; Pyrimidine Ribonucleoside Degradation
Part of: superpathway of pyrimidine ribonucleosides salvage
Evidence in the reference record: experimental

Summary (from the reference record of this pathway):
In plants, the pyrimidine nucleoside cytidine is first deaminated by cytidine deaminase to uridine [PMID 10024464, 10469156]. Uridine, also a pyrimidine nucleoside, is hydrolyzed by uridine nucleosidase to free the pyrimidine base uracil by removal of the sugar ribose group [PMID 19293370]. Both uracil and uridine can be scavenged to pyrimidine nucleotide via a salvage pathway. Alternatively, uracil can be further degraded to beta-alanine by releasing NH3 and CO2 in a three step reductive pathway (uracil degradation II (reductive)). Beta-alanine is a precursor of pentothenate and coenzyme A. In contrast, in E. coli and mammals, uridine is converted by uridine phosphorylase to the free uracil base and a phosphorylated ribose (pyrimidine ribonucleosides degradation I).
